A KEGG organism pathway
Organism: Bombyx mandarina (wild silkworm) (Eukaryotes > Animals > Insects > Lepidoptera)
Derived from the reference map by orthology, which does not show that the pathway is active here.

## Reactions
  GM1 => GM2. GM1 + H2O <=> GM2 + D-Galactose (R06010, EC 3.2.1.23). Catalysed by beta-galactosidase: 114246506.
  GM2 => GM3. GM2 + H2O <=> GM3 + N-Acetyl-D-galactosamine (R06004, EC 3.2.1.52). Catalysed by hexosaminidase: GlcNAcase2 (114244959), GlcNAcase3 (114244972), Hexo1 (114248748), Hexo2 (114249259), 114250412.

## Other genes on the map
  114252547: MFS transporter, PAT family, solute carrier family 33 (acetyl-CoA transportor), member 1 [K03372; EC 2.3.1.-]

The pathway described above: Glycosphingolipid biosynthesis - ganglio series - Bombyx mandarina (wild silkworm)
KEGG pathway bman00604
Class: Metabolism > Glycan biosynthesis and metabolism
